# Protein biosynthesis > ribosome biogenesis > large ribosomal subunit (LSU) > LSU proteome > component eL15

Organism: Zea mays
Source: MapMan bin assignment (MapMan store resource 537)

Genes assigned to this bin (4):
- LOC100281990 (60S ribosomal protein L15)
- LOC100282218 (60S ribosomal protein L15)
- LOC100284016 (60S ribosomal protein L15)
- LOC100284349 (60S ribosomal protein L15)

Identifier: 17.1.2.1.15
Parent bin: Protein biosynthesis > ribosome biogenesis > large ribosomal subunit (LSU) > LSU proteome
